One subsystem of EMBL GEMs Granulicella mallensis MP5ACTX8, a genome-scale metabolic model of Granulicella mallensis MP5ACTX8: 3 reactions and 1 gene.
The model file names no subsystems; reactions are grouped by the subsystem or pathway that their identifiers have in BiGG, VMH, KEGG or MetaCyc, so a group may be only a fragment of its pathway.

1. Cyanate transport via proton symport
   Cyanate [extracellular space] + H+ [extracellular space] => Cyanate [cytosol] + H+ [cytosol]

2. D-galactarte transport via proton symport, reversible
   D-Galactarate [extracellular space] + H+ [extracellular space] <=> D-Galactarate [cytosol] + H+ [cytosol]
   Genes: WP_014266680.1

3. D-glucarate transport via proton symport, reversible
   D-Glucarate [extracellular space] + H+ [extracellular space] <=> D-Glucarate [cytosol] + H+ [cytosol]
   Genes: WP_014266680.1

Subsystem: Putative Transporters